Pathway: Butanoate metabolism - Microterricola viridarii
KEGG pathway mvd00650
Organism: Microterricola viridarii (Prokaryotes > Bacteria > Actinomycetota > Microterricola)
Derived from the reference map by orthology, which does not show that the pathway is active here.
Class: Metabolism > Carbohydrate metabolism

GABA (gamma-Aminobutyrate) shunt (module M00027, complete in this genome):
1. L-Glutamate => 4-Aminobutanoate. L-Glutamate <=> 4-Aminobutanoate + CO2 (R00261, EC 4.1.1.15). Catalysed by glutamate decarboxylase: AWU67_14005.
2. 4-Aminobutanoate <=> Succinate semialdehyde. 4-Aminobutanoate + 2-Oxoglutarate <=> Succinate semialdehyde + L-Glutamate (R01648, EC 2.6.1.19). Catalysed by 4-aminobutyrate aminotransferase / (S)-3-amino-2-methylpropionate transaminase / 5-aminovalerate transaminase: AWU67_13125.
3. Succinate semialdehyde => Succinate. Succinate semialdehyde + NAD+ + H2O <=> Succinate + NADH + H+ (R00713, EC 1.2.1.16). Catalysed by succinate-semialdehyde dehydrogenase / glutarate-semialdehyde dehydrogenase: gabD2 (AWU67_02905), AWU67_08425, AWU67_11175, AWU67_12965, AWU67_13120. Alternatively: Succinate semialdehyde + NADP+ + H2O <=> Succinate + NADPH + H+ (R00714, EC 1.2.1.16, 1.2.1.79). Catalysed by succinate-semialdehyde dehydrogenase / glutarate-semialdehyde dehydrogenase: gabD2, AWU67_08425, AWU67_11175, AWU67_12965, AWU67_13120.

Further reactions:
- Acetyl-CoA <=> Acetoacetyl-CoA. 2 Acetyl-CoA <=> CoA + Acetoacetyl-CoA (R00238, EC 2.3.1.9). Catalysed by acetyl-CoA C-acetyltransferase: AWU67_03450, AWU67_09155, AWU67_13670.
- Acetoacetate <=> Acetoacetyl-CoA. Succinyl-CoA + Acetoacetate <=> Succinate + Acetoacetyl-CoA (R00410, EC 2.8.3.5). Catalysed by 3-oxoacid CoA-transferase subunit A: AWU67_09150; 3-oxoacid CoA-transferase subunit B: AWU67_09145.
- Succinate <=> Fumarate. Quinone + Succinate <=> Hydroquinone + Fumarate (R02164, EC 1.3.5.1). Catalysed by succinate dehydrogenase flavoprotein subunit: AWU67_01725, AWU67_08045, sdhA (AWU67_09060); succinate dehydrogenase iron-sulfur subunit: AWU67_01720, AWU67_09065; succinate dehydrogenase cytochrome b subunit: AWU67_01735, AWU67_09055; succinate dehydrogenase membrane anchor subunit: AWU67_01730.
- Pyruvate => (S)-2-Acetolactate. (S)-2-Acetolactate + CO2 <=> 2 Pyruvate (R00226, EC 2.2.1.6). Catalysed by acetolactate synthase I/II/III large subunit: AWU67_03505, AWU67_11405; acetolactate synthase I/III small subunit: AWU67_03510.
- Butanal => Butanoyl-CoA. Butanal + CoA + NAD+ <=> Butanoyl-CoA + NADH + H+ (R01172, EC 1.2.1.10). Catalysed by acetaldehyde dehydrogenase: AWU67_16680.
- Crotonoyl-CoA <=> (S)-3-Hydroxybutanoyl-CoA. (S)-3-Hydroxybutanoyl-CoA <=> Crotonoyl-CoA + H2O (R03026, EC 4.2.1.150, 4.2.1.17). Catalysed by enoyl-CoA hydratase: AWU67_13695; short-chain-enoyl-CoA hydratase: AWU67_02615.
- (S)-3-Hydroxybutanoyl-CoA <=> Acetoacetyl-CoA. (S)-3-Hydroxybutanoyl-CoA + NADP+ <=> Acetoacetyl-CoA + NADPH + H+ (R01976, EC 1.1.1.157). Catalysed by 3-hydroxybutyryl-CoA dehydrogenase: AWU67_02610, AWU67_10185.

Modules complete in this genome:
- GABA (gamma-Aminobutyrate) shunt (M00027)
